Organism: Lysinibacillus composti. Proteins placed by automatic annotation (unreviewed entries).

Sub-pathway: GMP from XMP (L-Gln route)
Step 1 of 1: GMP synthase (glutamine-hydrolyzing) (EC 6.3.5.2). Genes: guaA (EBB45_16880, A0A3N9ULM3)
  XMP + L-glutamine + ATP + H2O = GMP + L-glutamate + AMP + diphosphate + 2 H(+) [RHEA:11680]

Pathway: GMP biosynthesis (purine metabolism) in Lysinibacillus composti.
